One subsystem of EMBL GEMs Acidisphaera rubrifaciens HS AP3, a genome-scale metabolic model of Acidisphaera rubrifaciens HS AP3: 52 reactions and 34 genes.
The model file names no subsystems; reactions are grouped by the subsystem or pathway that their identifiers have in BiGG, VMH, KEGG or MetaCyc, so a group may be only a fragment of its pathway.

reaction | equation | compartment | EC | gene rule | PMID
4-hydroxy-L-threonine transport | 4-Hydroxy-L-threonine [extracellular space] <-> 4-Hydroxy-L-threonine [periplasm] | several | - | WP_084623933.1 | -
4 aminobenzoate extracellular to cytosol | 4-Aminobenzoate [extracellular space] <-> 4-Aminobenzoate [cytosol] | several | - | - | -
Acetoin transport via ABC system | ATP [cytosol] + H2O [cytosol] + R Acetoin [extracellular space] -> ADP [cytosol] + H+ [cytosol] + Phosphate [cytosol] + R Acetoin [cytosol] | several | - | - | -
Adenosine transport in via proton symport | Adenosine [extracellular space] + H+ [extracellular space] -> Adenosine [cytosol] + H+ [cytosol] | several | - | WP_048860621.1 | -
L-alanine transport via ABC system | ATP [cytosol] + H2O [cytosol] + L-Alanine [extracellular space] -> ADP [cytosol] + L-Alanine [cytosol] + H+ [cytosol] + Phosphate [cytosol] | several | - | WP_048860358.1 and WP_048860399.1 and WP_048860490.1 and WP_084623377.1 and WP_084623579.1 | -
L-arabinose transport via ABC system | ATP [cytosol] + H2O [cytosol] + L-Arabinose [extracellular space] -> ADP [cytosol] + L-Arabinose [cytosol] + H+ [cytosol] + Phosphate [cytosol] | several | 3.6.3.17 | - | -
L-arabinose transport via proton symport | L-Arabinose [extracellular space] + H+ [extracellular space] <-> L-Arabinose [cytosol] + H+ [cytosol] | several | - | WP_048862976.1 | -
Beta Alanine transport in via proton symport | Beta-Alanine [extracellular space] + H+ [extracellular space] -> Beta-Alanine [cytosol] + H+ [cytosol] | several | - | - | -
Cadmium transport out via ABC system | ATP [cytosol] + Cadmium [cytosol] + H2O [cytosol] -> ADP [cytosol] + H+ [cytosol] + Phosphate [cytosol] + Cadmium [extracellular space] | several | 3.6.3.46 | WP_084623264.1 | -
Cadminum transport out via antiport | Cadmium [cytosol] + H+ [extracellular space] + Potassium [extracellular space] -> H+ [cytosol] + Potassium [cytosol] + Cadmium [extracellular space] | several | - | WP_084623909.1 | -
Citrulline reversible transport via proton symport | H+ [extracellular space] + L-Citrulline [extracellular space] <-> L-Citrulline [cytosol] + H+ [cytosol] | several | - | - | -
Citrate transport in via Co complex | Citrate [extracellular space] + Co2+ [extracellular space] + H+ [extracellular space] -> Citrate [cytosol] + Co2+ [cytosol] + H+ [cytosol] | several | - | - | -
Cytosine transport in via proton symport | Cytosine [extracellular space] + H+ [extracellular space] -> Cytosine [cytosol] + H+ [cytosol] | several | - | WP_048860949.1 | -
Cytidine transport in via proton symport | Cytidine [extracellular space] + H+ [extracellular space] -> Cytidine [cytosol] + H+ [cytosol] | several | - | WP_048860621.1 | -
Diacetyl transport out via proton antiport | H+ [extracellular space] + Diacetyl [cytosol] -> H+ [cytosol] + Diacetyl [extracellular space] | several | - | - | -
Dodecanoate transport via proton symport | Dodecanoate (n-C12:0) [periplasm] + H+ [periplasm] -> Dodecanoate (n-C12:0) [cytosol] + H+ [cytosol] | several | - | WP_048862381.1 | -
D-serine transport via proton symport | H+ [extracellular space] + D-Serine [extracellular space] <-> H+ [cytosol] + D-Serine [cytosol] | several | - | - | -
D-fructose transport via PEP:Pyr PTS | Phosphoenolpyruvate [cytosol] + D-Fructose [extracellular space] -> D-Fructose 1-phosphate [cytosol] + Pyruvate [cytosol] | several | - | - | -
D-fructose transport in via proton symport (periplasm) | D-Fructose [periplasm] + H+ [periplasm] -> D-Fructose [cytosol] + H+ [cytosol] | several | - | WP_048860396.1 | -
Galactarate transport in via proton symport | H+ [extracellular space] + D Galactarate [extracellular space] -> H+ [cytosol] + D Galactarate [cytosol] | several | - | - | -
D galactose transport in via proton symport | D-Galactose [extracellular space] + H+ [extracellular space] -> D-Galactose [cytosol] + H+ [cytosol] | several | - | WP_048859985.1 or WP_048862976.1 | -
Glycogen transport in | Glycogen [extracellular space] -> Glycogen [cytosol] | several | - | - | -
H2CO3TP | Carbonic acid [extracellular space] <-> Carbonic acid [cytosol] | several | - | - | -
Ydroxyphenylacetate transport in via proton symporter | H+ [extracellular space] + 4-Hydroxyphenylacetate [extracellular space] <-> H+ [cytosol] + 4-Hydroxyphenylacetate [cytosol] | several | - | WP_048859928.1 | -
L-isoleucine transport via ABC system | ATP [cytosol] + H2O [cytosol] + L-Isoleucine [extracellular space] -> ADP [cytosol] + H+ [cytosol] + L-Isoleucine [cytosol] + Phosphate [cytosol] | several | - | WP_048860358.1 and WP_048860399.1 and WP_048860490.1 and WP_084623377.1 and WP_084623579.1 | -
Inositol transport in via proton symport | H+ [extracellular space] + Myo-Inositol [extracellular space] <-> H+ [cytosol] + Myo-Inositol [cytosol] | several | - | WP_048859985.1 | -
L-leucine transport via ABC system | ATP [cytosol] + H2O [cytosol] + L-Leucine [extracellular space] -> ADP [cytosol] + H+ [cytosol] + L-Leucine [cytosol] + Phosphate [cytosol] | several | - | (WP_048860190.1 and WP_048860358.1 and WP_048860405.1 and WP_048860723.1 and WP_048863278.1) or (WP_048860358.1 and WP_048860399.1 and WP_048860490.1 and WP_084623377.1 and WP_084623579.1) | -
D malate transport in via proton symport | H+ [extracellular space] + D-Malate [extracellular space] -> H+ [cytosol] + D-Malate [cytosol] | several | - | - | -
MALTHPabc | ATP [cytosol] + H2O [cytosol] + Maltoheptaose [extracellular space] -> ADP [cytosol] + H+ [cytosol] + Maltoheptaose [cytosol] + Phosphate [cytosol] | several | - | - | -
Manganese transport in via proton symport | H+ [extracellular space] + Mn2+ [extracellular space] -> H+ [cytosol] + Mn2+ [cytosol] | several | - | WP_048861642.1 or WP_048863402.1 or WP_084623375.1 | -
Nickel transport via ABC system | ATP [cytosol] + H2O [cytosol] + Nickel [extracellular space] -> ADP [cytosol] + H+ [cytosol] + Nickel [cytosol] + Phosphate [cytosol] | several | 3.6.3.24 | WP_048860782.1 | -
O-antigen unit (O5) translocase | H+ [periplasm] + Undecaprenyl diphosphate galactose-rhamnose-mannose-abequose-acetyl [cytosol] -> H+ [cytosol] + Undecaprenyl diphosphate galactose-rhamnose-mannose-abequose-acetyl [periplasm] | several | - | - | -
O-antigen unit (O5) translocase | Undecaprenyl diphosphate galactose-rhamnose-mannose-abequose-acetyl [periplasm] -> Undecaprenyl diphosphate galactose-rhamnose-mannose-abequose-acetyl [extracellular space] | several | - | - | -
Octadecanoate transport via proton symport | H+ [periplasm] + Octadecanoate (n-C18:0) [periplasm] -> H+ [cytosol] + Octadecanoate (n-C18:0) [cytosol] | several | - | WP_084623249.1 | -
Octadecenoate transport via proton symport | H+ [periplasm] + Octadecenoate (n-C18:1) [periplasm] -> H+ [cytosol] + Octadecenoate (n-C18:1) [cytosol] | several | - | WP_084623249.1 | -
Pdima translocase | Phthiocerol dimycocerosate A (Mtb) [cytosol] -> Phthiocerol dimycocerosate A (Mtb) [extracellular space] | several | - | - | -
Phosphate transport in/out via three Na+ symporter | 3 Sodium [extracellular space] + Phosphate [extracellular space] -> 3 Sodium [cytosol] + Phosphate [cytosol] | several | - | WP_048860984.1 | -
QUINtex | Quinate [extracellular space] <-> Quinate [periplasm] | several | - | WP_084623628.1 | -
D-ribose transport via ABC system | ATP [cytosol] + H2O [cytosol] + D-Ribose [extracellular space] -> ADP [cytosol] + H+ [cytosol] + Phosphate [cytosol] + D-Ribose [cytosol] | several | 3.6.3.17 | WP_048860513.1 and WP_048860648.1 and WP_048860650.1 | -
SKMt2 | H+ [extracellular space] + Shikimate [extracellular space] <-> H+ [cytosol] + Shikimate [cytosol] | several | - | WP_048861876.1 | -
Sulfate transport in via proton symport | H+ [extracellular space] + Sulfate [extracellular space] -> H+ [cytosol] + Sulfate [cytosol] | several | - | WP_048859958.1 | -
Sulfur diffusion | Sulfur [extracellular space] <-> Sulfur [cytosol] | several | - | none (spontaneous) | -
Tartrate/succinate antiporter | Succinate [cytosol] + L-tartrate [extracellular space] <-> L-tartrate [cytosol] + Succinate [extracellular space] | several | - | WP_048859928.1 | -
Thymidine transport in via proton symport | H+ [extracellular space] + Thymidine [extracellular space] -> H+ [cytosol] + Thymidine [cytosol] | several | - | WP_048860621.1 | -
Trehalose transport via PEP:Pyr PTS | Phosphoenolpyruvate [cytosol] + Trehalose [extracellular space] -> Pyruvate [cytosol] + Alpha,alpha'-Trehalose 6-phosphate [cytosol] | several | 2.7.1.69 | - | -
Tetradecanoate transport via proton symport | H+ [periplasm] + Tetradecanoate (n-C14:0) [periplasm] -> H+ [cytosol] + Tetradecanoate (n-C14:0) [cytosol] | several | - | WP_048862381.1 | -
Uracil transport in via proton symport | H+ [extracellular space] + Uracil [extracellular space] -> H+ [cytosol] + Uracil [cytosol] | several | - | WP_048860347.1 | -
Urate permease | H+ [extracellular space] + Urate [extracellular space] <-> H+ [cytosol] + Urate [cytosol] | several | - | WP_048860579.1 | -
L-valine transport via ABC system | ATP [cytosol] + H2O [cytosol] + L-Valine [extracellular space] -> ADP [cytosol] + H+ [cytosol] + Phosphate [cytosol] + L-Valine [cytosol] | several | - | WP_048860358.1 and WP_048860399.1 and WP_048860490.1 and WP_084623377.1 and WP_084623579.1 | -
Xanthine transport in via proton symport | H+ [extracellular space] + Xanthine [extracellular space] -> H+ [cytosol] + Xanthine [cytosol] | several | - | WP_048860579.1 or WP_084623550.1 | -
Citrate transport in via Zn complex | Citrate [extracellular space] + H+ [extracellular space] + Zinc [extracellular space] -> Citrate [cytosol] + H+ [cytosol] + Zinc [cytosol] | several | - | - | -
Zinc transport out via antiport | Zinc [cytosol] + H+ [extracellular space] + Potassium [extracellular space] -> H+ [cytosol] + Potassium [cytosol] + Zinc [extracellular space] | several | - | WP_084623909.1 | -

Subsystem: Transport